AGORA2 Terrisporobacter mayombei ERR2221147: Transport, extracellular (part 2 of 2)
Organism: Terrisporobacter mayombei ERR2221147
144 reactions and 142 genes.

- ATP [cytosol] + Glycyl-L-glutamate [extracellular space] + Water [cytosol] => ADP [cytosol] + Glycyl-L-glutamate [cytosol] + proton [cytosol] + hydrogenphosphate [cytosol]. Glycyl-L-glutamate transport via ABC system, encoded by (ERR2221147.contigs.RAST.CDS.2273 or ERR2221147.contigs.RAST.CDS.1748 or ERR2221147.contigs.RAST.CDS.2661 or ERR2221147.contigs.RAST.CDS.1969 or ERR2221147.contigs.RAST.CDS.1205) or (ERR2221147.contigs.RAST.CDS.1967 or ERR2221147.contigs.RAST.CDS.1746 or ERR2221147.contigs.RAST.CDS.2271) or (ERR2221147.contigs.RAST.CDS.1747 or ERR2221147.contigs.RAST.CDS.2272 or ERR2221147.contigs.RAST.CDS.1968) or ERR2221147.contigs.RAST.CDS.2391 or (ERR2221147.contigs.RAST.CDS.2269 or ERR2221147.contigs.RAST.CDS.2662 or ERR2221147.contigs.RAST.CDS.1965 or ERR2221147.contigs.RAST.CDS.1744).
- Glycylleucine [extracellular space] + proton [extracellular space] => Glycylleucine [cytosol] + proton [cytosol]. Transport of Glycylleucine by the Apical Pept1 Amino Acid Transporters, encoded by (ERR2221147.contigs.RAST.CDS.1969 or ERR2221147.contigs.RAST.CDS.1205 or ERR2221147.contigs.RAST.CDS.2661 or ERR2221147.contigs.RAST.CDS.2273 or ERR2221147.contigs.RAST.CDS.1748) or (ERR2221147.contigs.RAST.CDS.1746 or ERR2221147.contigs.RAST.CDS.1967 or ERR2221147.contigs.RAST.CDS.2271) or (ERR2221147.contigs.RAST.CDS.1747 or ERR2221147.contigs.RAST.CDS.2272 or ERR2221147.contigs.RAST.CDS.1968) or ERR2221147.contigs.RAST.CDS.2391 or (ERR2221147.contigs.RAST.CDS.2269 or ERR2221147.contigs.RAST.CDS.2662 or ERR2221147.contigs.RAST.CDS.1744 or ERR2221147.contigs.RAST.CDS.1965).
- ATP [cytosol] + Glycyl-L-methionine [extracellular space] + Water [cytosol] => ADP [cytosol] + Glycyl-L-methionine [cytosol] + proton [cytosol] + hydrogenphosphate [cytosol]. Glycyl-L-methionine transport via ABC system, encoded by (ERR2221147.contigs.RAST.CDS.1969 or ERR2221147.contigs.RAST.CDS.1205 or ERR2221147.contigs.RAST.CDS.2661 or ERR2221147.contigs.RAST.CDS.2273 or ERR2221147.contigs.RAST.CDS.1748) or (ERR2221147.contigs.RAST.CDS.1746 or ERR2221147.contigs.RAST.CDS.1967 or ERR2221147.contigs.RAST.CDS.2271) or (ERR2221147.contigs.RAST.CDS.2272 or ERR2221147.contigs.RAST.CDS.1968 or ERR2221147.contigs.RAST.CDS.1747) or ERR2221147.contigs.RAST.CDS.2391 or (ERR2221147.contigs.RAST.CDS.2662 or ERR2221147.contigs.RAST.CDS.2269 or ERR2221147.contigs.RAST.CDS.1965 or ERR2221147.contigs.RAST.CDS.1744).
- ATP [cytosol] + Glycylphenylalanine [extracellular space] + Water [cytosol] => ADP [cytosol] + Glycylphenylalanine [cytosol] + proton [cytosol] + hydrogenphosphate [cytosol]. Glycyl-L-phenylalanine transport via ABC system, encoded by (ERR2221147.contigs.RAST.CDS.1748 or ERR2221147.contigs.RAST.CDS.2273 or ERR2221147.contigs.RAST.CDS.2661 or ERR2221147.contigs.RAST.CDS.1205 or ERR2221147.contigs.RAST.CDS.1969) or (ERR2221147.contigs.RAST.CDS.2271 or ERR2221147.contigs.RAST.CDS.1746 or ERR2221147.contigs.RAST.CDS.1967) or (ERR2221147.contigs.RAST.CDS.1747 or ERR2221147.contigs.RAST.CDS.2272 or ERR2221147.contigs.RAST.CDS.1968) or ERR2221147.contigs.RAST.CDS.2391 or (ERR2221147.contigs.RAST.CDS.1744 or ERR2221147.contigs.RAST.CDS.1965 or ERR2221147.contigs.RAST.CDS.2662 or ERR2221147.contigs.RAST.CDS.2269).
- ATP [cytosol] + Glycylproline [extracellular space] + Water [cytosol] => ADP [cytosol] + Glycylproline [cytosol] + proton [cytosol] + hydrogenphosphate [cytosol]. Glycyl-L-proline transport via ABC system, encoded by (ERR2221147.contigs.RAST.CDS.2661 or ERR2221147.contigs.RAST.CDS.1748 or ERR2221147.contigs.RAST.CDS.2273 or ERR2221147.contigs.RAST.CDS.1969 or ERR2221147.contigs.RAST.CDS.1205) or (ERR2221147.contigs.RAST.CDS.1967 or ERR2221147.contigs.RAST.CDS.1746 or ERR2221147.contigs.RAST.CDS.2271) or (ERR2221147.contigs.RAST.CDS.1747 or ERR2221147.contigs.RAST.CDS.1968 or ERR2221147.contigs.RAST.CDS.2272) or ERR2221147.contigs.RAST.CDS.2391 or (ERR2221147.contigs.RAST.CDS.2269 or ERR2221147.contigs.RAST.CDS.2662 or ERR2221147.contigs.RAST.CDS.1744 or ERR2221147.contigs.RAST.CDS.1965).
- ATP [cytosol] + Glycyl-L-tyrosine [extracellular space] + Water [cytosol] => ADP [cytosol] + Glycyl-L-tyrosine [cytosol] + proton [cytosol] + hydrogenphosphate [cytosol]. Glycyl-L-tyrosine transport via ABC system, encoded by (ERR2221147.contigs.RAST.CDS.1205 or ERR2221147.contigs.RAST.CDS.1969 or ERR2221147.contigs.RAST.CDS.2661 or ERR2221147.contigs.RAST.CDS.2273 or ERR2221147.contigs.RAST.CDS.1748) or (ERR2221147.contigs.RAST.CDS.1967 or ERR2221147.contigs.RAST.CDS.1746 or ERR2221147.contigs.RAST.CDS.2271) or (ERR2221147.contigs.RAST.CDS.1747 or ERR2221147.contigs.RAST.CDS.2272 or ERR2221147.contigs.RAST.CDS.1968) or ERR2221147.contigs.RAST.CDS.2391 or (ERR2221147.contigs.RAST.CDS.2269 or ERR2221147.contigs.RAST.CDS.2662 or ERR2221147.contigs.RAST.CDS.1965 or ERR2221147.contigs.RAST.CDS.1744).
- Water [extracellular space] <=> Water [cytosol]. H2O Transport via Diffusion, no gene assigned.
- ATP [cytosol] + Water [cytosol] + Protoheme [extracellular space] => ADP [cytosol] + proton [cytosol] + Protoheme [cytosol] + hydrogenphosphate [cytosol]. Heme transport via ABC system (EC 3.6.3.41), encoded by unknown gene and ERR2221147.contigs.RAST.CDS.1813 and unknown gene.
- ATP [cytosol] + Water [cytosol] + hexanesulfonate [extracellular space] => ADP [cytosol] + proton [cytosol] + hexanesulfonate [cytosol] + hydrogenphosphate [cytosol]. hexanesulfonate transport via ABC system, encoded by ERR2221147.contigs.RAST.CDS.1261 and unknown genes.
- ATP [cytosol] + Water [cytosol] + Hg2+ [cytosol] => ADP [cytosol] + proton [cytosol] + Hg2+ [extracellular space] + hydrogenphosphate [cytosol]. Mercury (Hg+2) ABC transporter, encoded by ERR2221147.contigs.RAST.CDS.2634 or ERR2221147.contigs.RAST.CDS.669.
- Hypoxanthine [extracellular space] => Hypoxanthine [cytosol]. Hypoxanthine transport irreversible, encoded by ERR2221147.contigs.RAST.CDS.484 or ERR2221147.contigs.RAST.CDS.2927.
- proton [extracellular space] + L-isoleucine [extracellular space] <=> proton [cytosol] + L-isoleucine [cytosol]. L-isoleucine reversible transport via proton symport, encoded by ERR2221147.contigs.RAST.CDS.1390 or ERR2221147.contigs.RAST.CDS.2423 or ERR2221147.contigs.RAST.CDS.2743 or ERR2221147.contigs.RAST.CDS.2424 or ERR2221147.contigs.RAST.CDS.1392 or ERR2221147.contigs.RAST.CDS.2190.
- proton [extracellular space] + Inosine [extracellular space] <=> proton [cytosol] + Inosine [cytosol]. Inosine Transport in via Proton Symport, Reversible, encoded by ERR2221147.contigs.RAST.CDS.2191.
- ATP [cytosol] + Water [cytosol] + Isethionic acid [extracellular space] => ADP [cytosol] + proton [cytosol] + Isethionic acid [cytosol] + hydrogenphosphate [cytosol]. isethionate transport via ABC system, encoded by unknown gene and ERR2221147.contigs.RAST.CDS.1261 and unknown gene.
- Lactose [extracellular space] + Phosphoenolpyruvate [cytosol] => Lactose 6-phosphate [cytosol] + Pyruvate [cytosol]. Lactose transport via PEP:Pyr PTS (EC 2.8.3.1), encoded by ERR2221147.contigs.RAST.CDS.2249 or ERR2221147.contigs.RAST.CDS.2248 or ERR2221147.contigs.RAST.CDS.2249.
- L-cysteate(1-) [extracellular space] + ATP [cytosol] + Water [cytosol] => L-cysteate(1-) [cytosol] + ADP [cytosol] + proton [cytosol] + hydrogenphosphate [cytosol]. L-cysteate transport via ABC system, encoded by ERR2221147.contigs.RAST.CDS.1261 and unknown genes.
- proton [extracellular space] + L-leucine [extracellular space] <=> proton [cytosol] + L-leucine [cytosol]. L-leucine reversible transport via proton symport, encoded by ERR2221147.contigs.RAST.CDS.1390 or ERR2221147.contigs.RAST.CDS.2423 or ERR2221147.contigs.RAST.CDS.2424 or ERR2221147.contigs.RAST.CDS.2743 or ERR2221147.contigs.RAST.CDS.1392 or ERR2221147.contigs.RAST.CDS.2190.
- proton [extracellular space] + L-lactate [extracellular space] <=> proton [cytosol] + L-lactate [cytosol]. L-Lactate Reversible Transport via Proton Symport, encoded by ERR2221147.contigs.RAST.CDS.3191.
- ATP [cytosol] + Water [cytosol] + Maltose [extracellular space] => ADP [cytosol] + proton [cytosol] + Maltose [cytosol] + hydrogenphosphate [cytosol]. maltose transport via ABC system (EC 3.6.3.19), encoded by (unknown gene and (ERR2221147.contigs.RAST.CDS.1877 or ERR2221147.contigs.RAST.CDS.17) and ERR2221147.contigs.RAST.CDS.18) or (ERR2221147.contigs.RAST.CDS.21 or ERR2221147.contigs.RAST.CDS.22).
- Maltose [extracellular space] + Phosphoenolpyruvate [cytosol] => Maltose 6-phosphate [cytosol] + Pyruvate [cytosol]. maltose transport via PEP:Pyr PTS, encoded by ERR2221147.contigs.RAST.CDS.1911 and ERR2221147.contigs.RAST.CDS.1911 and unknown gene and ERR2221147.contigs.RAST.CDS.682.
- proton [extracellular space] + L-malate [extracellular space] <=> proton [cytosol] + L-malate [cytosol]. L-malate reversible transport via proton symport, no gene assigned.
- D-Mannose [extracellular space] + Phosphoenolpyruvate [cytosol] => D-Mannose 6-phosphate [cytosol] + Pyruvate [cytosol]. D-mannose transport via PEP:Pyr PTS, encoded by ERR2221147.contigs.RAST.CDS.1644 or unknown genes and ERR2221147.contigs.RAST.CDS.682 and unknown genes.
- ATP [cytosol] + Water [cytosol] + L-methionyl-L-alanine [extracellular space] => ADP [cytosol] + proton [cytosol] + L-methionyl-L-alanine [cytosol] + hydrogenphosphate [cytosol]. L-methionyl-L-alanine transport via ABC system, encoded by (ERR2221147.contigs.RAST.CDS.1205 or ERR2221147.contigs.RAST.CDS.1969 or ERR2221147.contigs.RAST.CDS.1748 or ERR2221147.contigs.RAST.CDS.2273 or ERR2221147.contigs.RAST.CDS.2661) or (ERR2221147.contigs.RAST.CDS.2271 or ERR2221147.contigs.RAST.CDS.1746 or ERR2221147.contigs.RAST.CDS.1967) or (ERR2221147.contigs.RAST.CDS.1747 or ERR2221147.contigs.RAST.CDS.2272 or ERR2221147.contigs.RAST.CDS.1968) or ERR2221147.contigs.RAST.CDS.2391 or (ERR2221147.contigs.RAST.CDS.2662 or ERR2221147.contigs.RAST.CDS.2269 or ERR2221147.contigs.RAST.CDS.1744 or ERR2221147.contigs.RAST.CDS.1965).
- ATP [cytosol] + Water [cytosol] + D-Methionine [extracellular space] => ADP [cytosol] + proton [cytosol] + D-Methionine [cytosol] + hydrogenphosphate [cytosol]. D-methionine transport via ABC system, encoded by (ERR2221147.contigs.RAST.CDS.3658 or ERR2221147.contigs.RAST.CDS.2369) and ERR2221147.contigs.RAST.CDS.2368 and unknown gene.
- ATP [cytosol] + Water [cytosol] + L-Methionine Sulfoxide [extracellular space] => ADP [cytosol] + proton [cytosol] + L-Methionine Sulfoxide [cytosol] + hydrogenphosphate [cytosol]. L-methionine S-oxide transport via ABC system, encoded by unknown gene and ERR2221147.contigs.RAST.CDS.2368 and (ERR2221147.contigs.RAST.CDS.2369 or ERR2221147.contigs.RAST.CDS.3658).
- ATP [cytosol] + Water [cytosol] + L-methionine-R-sulfoxide [extracellular space] => ADP [cytosol] + proton [cytosol] + L-methionine-R-sulfoxide [cytosol] + hydrogenphosphate [cytosol]. L-methionine R-oxide transport via ABC system, encoded by (ERR2221147.contigs.RAST.CDS.2369 or ERR2221147.contigs.RAST.CDS.3658) and ERR2221147.contigs.RAST.CDS.2368 and unknown gene.
- ATP [cytosol] + Water [cytosol] + L-methionine [extracellular space] => ADP [cytosol] + proton [cytosol] + L-methionine [cytosol] + hydrogenphosphate [cytosol]. L-methionine transport via ABC system, encoded by (ERR2221147.contigs.RAST.CDS.2369 or ERR2221147.contigs.RAST.CDS.3658) and ERR2221147.contigs.RAST.CDS.2368 and unknown gene.
- Menaquinone 7 [extracellular space] => Menaquinone 7 [cytosol]. Menaquinone secretion (menaquinone 7), no gene assigned.
- D-Mannitol [extracellular space] + Phosphoenolpyruvate [cytosol] => D-Mannitol 1-phosphate [cytosol] + Pyruvate [cytosol]. mannitol transport via PEP:Pyr PTS, encoded by unknown genes and ERR2221147.contigs.RAST.CDS.682 and unknown genes.
- proton [extracellular space] + Mn2+ [extracellular space] => proton [cytosol] + Mn2+ [cytosol]. manganese transport in via proton symport, no gene assigned.
- ATP [cytosol] + Water [cytosol] + Molybdate [extracellular space] => ADP [cytosol] + proton [cytosol] + Molybdate [cytosol] + hydrogenphosphate [cytosol]. molybdate transport via ABC system (EC 3.6.3.29), encoded by ERR2221147.contigs.RAST.CDS.3686.
- ATP [cytosol] + Water [cytosol] + 3-(n-Morpholino)Propanesulfonic Acid [extracellular space] => ADP [cytosol] + proton [cytosol] + 3-(n-Morpholino)Propanesulfonic Acid [cytosol] + hydrogenphosphate [cytosol]. MOPS transport via ABC system, encoded by unknown genes and ERR2221147.contigs.RAST.CDS.1261.
- ATP [cytosol] + Water [cytosol] + methanesulfonate [extracellular space] => ADP [cytosol] + proton [cytosol] + methanesulfonate [cytosol] + hydrogenphosphate [cytosol]. methanesulfonate transport via ABC system (periplasm), encoded by unknown gene and ERR2221147.contigs.RAST.CDS.1261 and unknown gene.
- proton [extracellular space] + Sodium [cytosol] <=> proton [cytosol] + Sodium [extracellular space]. Sodium Proton Antiporter (H:Na Is 1:1), encoded by (ERR2221147.contigs.RAST.CDS.2921 or ERR2221147.contigs.RAST.CDS.1381) or (ERR2221147.contigs.RAST.CDS.3241 or ERR2221147.contigs.RAST.CDS.3244) or ((ERR2221147.contigs.RAST.CDS.3241 or ERR2221147.contigs.RAST.CDS.3244) and (ERR2221147.contigs.RAST.CDS.2719 or ERR2221147.contigs.RAST.CDS.755)).
- Ammonium [extracellular space] <=> Ammonium [cytosol]. Transport of Ammonium ion (EC 3.2.1.18), no gene assigned.
- O2 [extracellular space] => O2 [cytosol]. O2 transport in via diffusion, no gene assigned.
- ATP [cytosol] + Water [cytosol] + Lead [cytosol] => ADP [cytosol] + proton [cytosol] + Lead [extracellular space] + hydrogenphosphate [cytosol]. Lead (Pb+2) ABC transporter, encoded by ERR2221147.contigs.RAST.CDS.669 or ERR2221147.contigs.RAST.CDS.2634.
- proton [extracellular space] + L-phenylalanine [extracellular space] <=> proton [cytosol] + L-phenylalanine [cytosol]. L-phenylalanine reversible transport via proton symport, no gene assigned.
- ATP [cytosol] + Water [cytosol] + hydrogenphosphate [extracellular space] => ADP [cytosol] + proton [cytosol] + 2 hydrogenphosphate [cytosol]. phosphate transport via ABC system (EC 3.6.3.27), encoded by ERR2221147.contigs.RAST.CDS.1699 and ERR2221147.contigs.RAST.CDS.1698 and ERR2221147.contigs.RAST.CDS.1697 and (ERR2221147.contigs.RAST.CDS.1375 or ERR2221147.contigs.RAST.CDS.1691).
- 3 Sodium [extracellular space] + hydrogenphosphate [extracellular space] => 3 Sodium [cytosol] + hydrogenphosphate [cytosol]. PIt7ir, encoded by ERR2221147.contigs.RAST.CDS.1678 or ERR2221147.contigs.RAST.CDS.3006.
- ATP [cytosol] + Water [cytosol] + L-proline [extracellular space] => ADP [cytosol] + proton [cytosol] + hydrogenphosphate [cytosol] + L-proline [cytosol]. L-proline transport via ABC system, encoded by (ERR2221147.contigs.RAST.CDS.1849 or ERR2221147.contigs.RAST.CDS.2362) or ERR2221147.contigs.RAST.CDS.2363.
- Sodium [extracellular space] + L-proline [extracellular space] <=> Sodium [cytosol] + L-proline [cytosol]. proline transporter, encoded by ERR2221147.contigs.RAST.CDS.822.
- ATP [cytosol] + Water [cytosol] + Putrescine [extracellular space] => ADP [cytosol] + proton [cytosol] + hydrogenphosphate [cytosol] + Putrescine [cytosol]. Putrescine-ABC transport (EC 3.6.3.31), encoded by ERR2221147.contigs.RAST.CDS.440 and (ERR2221147.contigs.RAST.CDS.800 or ERR2221147.contigs.RAST.CDS.438) and unknown gene and ERR2221147.contigs.RAST.CDS.439 and (ERR2221147.contigs.RAST.CDS.441 or ERR2221147.contigs.RAST.CDS.873) and unknown genes.
- proton [extracellular space] + Riboflavin [extracellular space] <=> proton [cytosol] + Riboflavin [cytosol]. riboflavin transport in via proton symport reversible, encoded by ERR2221147.contigs.RAST.CDS.457.
- Phosphoenolpyruvate [cytosol] + Salicin [extracellular space] => Pyruvate [cytosol] + Salicin 6-phosphate [cytosol]. salicin transport via PEP:Pyr PTS, encoded by (ERR2221147.contigs.RAST.CDS.2400 or ERR2221147.contigs.RAST.CDS.1357) and ERR2221147.contigs.RAST.CDS.682 and (ERR2221147.contigs.RAST.CDS.2400 or ERR2221147.contigs.RAST.CDS.1357) and unknown gene and (ERR2221147.contigs.RAST.CDS.2400 or ERR2221147.contigs.RAST.CDS.1357).
- Phosphoenolpyruvate [cytosol] + D-glucitol [extracellular space] => Pyruvate [cytosol] + D-Sorbitol 6-phosphate [cytosol]. D sorbitol transport via PEPPyr PTS, encoded by ERR2221147.contigs.RAST.CDS.682 and unknown genes.
- proton [extracellular space] + D-glucitol [extracellular space] <=> proton [cytosol] + D-glucitol [cytosol]. D sorbitol transport in via proton symport, no gene assigned.
- proton [extracellular space] + L-serine [extracellular space] <=> proton [cytosol] + L-serine [cytosol]. L-serine reversible transport via proton symport, no gene assigned.
- ATP [cytosol] + Water [cytosol] + Siroheme [extracellular space] => ADP [cytosol] + proton [cytosol] + hydrogenphosphate [cytosol] + Siroheme [cytosol]. Siroheme transport via ABC system, no gene assigned.
- proton [extracellular space] + sulfate [extracellular space] <=> proton [cytosol] + sulfate [cytosol]. sulfate transport in via proton symport, no gene assigned.
- ATP [cytosol] + Water [cytosol] + Spermidine [extracellular space] => ADP [cytosol] + proton [cytosol] + hydrogenphosphate [cytosol] + Spermidine [cytosol]. spermidine transport via ABC system (EC 3.6.3.31), encoded by ERR2221147.contigs.RAST.CDS.440 and (ERR2221147.contigs.RAST.CDS.800 or ERR2221147.contigs.RAST.CDS.438) and unknown gene and ERR2221147.contigs.RAST.CDS.439 and (ERR2221147.contigs.RAST.CDS.873 or ERR2221147.contigs.RAST.CDS.441) and unknown genes.
- proton [extracellular space] + Succinate [extracellular space] <=> proton [cytosol] + Succinate [cytosol]. succinate transport via proton symport, no gene assigned.
- Phosphoenolpyruvate [cytosol] + Sucrose [extracellular space] => Pyruvate [cytosol] + Sucrose 6-phosphate [cytosol]. sucrose transport via PEP:Pyr PTS (EC 2.7.1.69), encoded by unknown genes and ERR2221147.contigs.RAST.CDS.682.
- ATP [cytosol] + Water [cytosol] + sulfoacetate [extracellular space] => ADP [cytosol] + proton [cytosol] + hydrogenphosphate [cytosol] + sulfoacetate [cytosol]. sulfoacetate transport via ABC system, encoded by unknown genes and ERR2221147.contigs.RAST.CDS.1261.
- ATP [cytosol] + Water [cytosol] + Taurine [extracellular space] => ADP [cytosol] + proton [cytosol] + hydrogenphosphate [cytosol] + Taurine [cytosol]. taurine transport via ABC system (EC 3.6.3.36), encoded by unknown gene and ERR2221147.contigs.RAST.CDS.1261 and unknown gene.
- proton [extracellular space] + Thymidine [extracellular space] <=> proton [cytosol] + Thymidine [cytosol]. Thymidine Transport in via Proton Symport Reversible, encoded by ERR2221147.contigs.RAST.CDS.2191.
- ATP [cytosol] + Water [cytosol] + Thiamin [extracellular space] => ADP [cytosol] + proton [cytosol] + hydrogenphosphate [cytosol] + Thiamin [cytosol]. thiamine transport via ABC system, no gene assigned.
- Phosphoenolpyruvate [cytosol] + Trehalose [extracellular space] => Pyruvate [cytosol] + alpha,alpha-Trehalose 6-phosphate [cytosol]. trehalose transport via PEP:Pyr PTS (EC 2.7.1.69), encoded by unknown genes and ERR2221147.contigs.RAST.CDS.682.
- proton [extracellular space] + L-tryptophan [extracellular space] <=> proton [cytosol] + L-tryptophan [cytosol]. L-tryptophan reversible transport via proton symport, encoded by ERR2221147.contigs.RAST.CDS.3262.
- proton [extracellular space] + L-tyrosine [extracellular space] <=> proton [cytosol] + L-tyrosine [cytosol]. L-tyrosine reversible transport via proton symport, no gene assigned.
- proton [extracellular space] + uracil [extracellular space] => proton [cytosol] + uracil [cytosol]. uracil transport in via proton symport, encoded by ERR2221147.contigs.RAST.CDS.3569.
- proton [extracellular space] + Uridine [extracellular space] <=> proton [cytosol] + Uridine [cytosol]. Uridine Transport in via Proton Symport Reversible, encoded by ERR2221147.contigs.RAST.CDS.2191.
- proton [extracellular space] + L-valine [extracellular space] <=> proton [cytosol] + L-valine [cytosol]. L-valine reversible transport via proton symport, encoded by ERR2221147.contigs.RAST.CDS.2424 or ERR2221147.contigs.RAST.CDS.2743 or ERR2221147.contigs.RAST.CDS.2423 or ERR2221147.contigs.RAST.CDS.1390 or ERR2221147.contigs.RAST.CDS.2190 or ERR2221147.contigs.RAST.CDS.1392.
- ATP [cytosol] + Water [cytosol] + aldehydo-D-xylose [extracellular space] => ADP [cytosol] + proton [cytosol] + hydrogenphosphate [cytosol] + aldehydo-D-xylose [cytosol]. D-xylose transport via ABC system, no gene assigned.
- aldehydo-D-xylose [extracellular space] <=> aldehydo-D-xylose [cytosol]. D-Xylose Reversible Transport, encoded by ERR2221147.contigs.RAST.CDS.1840.
- L-glutamate [extracellular space] + Sodium [extracellular space] => L-glutamate [cytosol] + Sodium [cytosol]. Major Facilitator (Mfs) Tcdb:2.A.18.6.3, encoded by (ERR2221147.contigs.RAST.CDS.3666 or ERR2221147.contigs.RAST.CDS.2691) or (ERR2221147.contigs.RAST.CDS.393 or ERR2221147.contigs.RAST.CDS.392) or (ERR2221147.contigs.RAST.CDS.3002 or ERR2221147.contigs.RAST.CDS.1275).
- L-arginine [extracellular space] + Ornithine [cytosol] <=> L-arginine [cytosol] + Ornithine [extracellular space]. Y+Lat2 Utilized Transport, encoded by ERR2221147.contigs.RAST.CDS.940 or ERR2221147.contigs.RAST.CDS.1930.
- Chloride [extracellular space] <=> Chloride [cytosol]. Major Facilitator(MFS) TCDB:2.A.1.14.6, encoded by ERR2221147.contigs.RAST.CDS.1212.
- ATP [cytosol] + Cu2+ [extracellular space] + Water [cytosol] => ADP [cytosol] + Cu2+ [cytosol] + proton [cytosol] + hydrogenphosphate [cytosol]. Copper transport via ABC system (EC 3.6.3.4), encoded by ERR2221147.contigs.RAST.CDS.669 or ERR2221147.contigs.RAST.CDS.2634.
- ATP [cytosol] + Cu2+ [cytosol] + Water [cytosol] => ADP [cytosol] + Cu2+ [extracellular space] + proton [cytosol] + hydrogenphosphate [cytosol]. Copper export via ATPase (EC 3.6.3, 3.6.3.4), encoded by ERR2221147.contigs.RAST.CDS.669 or ERR2221147.contigs.RAST.CDS.2634.
- ATP [cytosol] + Water [cytosol] + magnesium [extracellular space] => ADP [cytosol] + proton [cytosol] + magnesium [cytosol] + hydrogenphosphate [cytosol]. magnesium transport via ABC system (EC 3.6.3.2), no gene assigned.
- magnesium [cytosol] <=> magnesium [extracellular space]. magnesium transport in/out via permease (no H+), encoded by ERR2221147.contigs.RAST.CDS.2778.
- ATP [cytosol] + Water [cytosol] + D-ribose [cytosol] => ADP [cytosol] + proton [cytosol] + hydrogenphosphate [cytosol] + D-ribose [extracellular space]. D-ribose transport out via ABC system, encoded by (ERR2221147.contigs.RAST.CDS.2412 or ERR2221147.contigs.RAST.CDS.3674) and (ERR2221147.contigs.RAST.CDS.2411 or ERR2221147.contigs.RAST.CDS.2798 or ERR2221147.contigs.RAST.CDS.3673) and ERR2221147.contigs.RAST.CDS.3671 and (ERR2221147.contigs.RAST.CDS.3672 or ERR2221147.contigs.RAST.CDS.2410).
- ATP [cytosol] + Water [cytosol] + D-ribose [extracellular space] => ADP [cytosol] + proton [cytosol] + hydrogenphosphate [cytosol] + D-ribose [cytosol]. D-ribose transport via ABC system (EC 3.6.3.17), encoded by (ERR2221147.contigs.RAST.CDS.2412 or ERR2221147.contigs.RAST.CDS.3674) and (ERR2221147.contigs.RAST.CDS.3673 or ERR2221147.contigs.RAST.CDS.2411 or ERR2221147.contigs.RAST.CDS.2798) and ERR2221147.contigs.RAST.CDS.3671 and (ERR2221147.contigs.RAST.CDS.3672 or ERR2221147.contigs.RAST.CDS.2410).